Exchange and demand reactions in Kosmotoga olearia TBF 19 5 1
Subsystem of EMBL GEMs Kosmotoga olearia TBF 19 5 1, a genome-scale metabolic model of Kosmotoga olearia TBF 19 5 1. It holds 114 reactions.

Boundary reactions, extracellular space, both ways: (S)-Propane-1,2-diol; D-Glucose; H2O; 2',3'-Cyclic AMP; 2',3'-Cyclic CMP; 2',3'-Cyclic GMP; 2',3'-Cyclic UMP; H+; Bicarbonate; 2-Oxobutanoate; 2-Phosphoglycolate; L-Leucine; 3'-AMP; 3'-cmp; 3'-GMP; 3-Oxoadipate; 3'-UMP; 4-Aminobenzoate; L-Alanine; Chloride; Dextrin; L-Arabinose; Acetoacetate; Acetaldehyde; Phosphate; Adenosine; Ammonium; Aminoimidazole-riboside; D-Alanyl-D-alanine; L-Asparagine; L-Cysteine; D-Alanine; L-Glutamine; L-Threonine; L-Arginine; Cys-Gly; Maltose; Maltotriose; Starch n=1200 repeat units (300 repeat units amylose, 900 repeat units amylopectin, corresponds to potatoe starch); Amylose (n=300 repeat units, alpha-1,4-glc); D Arabinose; Fe3+; Arbutin; Ornithine; L-Phenylalanine; Potassium; Cellobiose; Methanol; Alpha Methyl D glucoside; Beta Methylglucoside; Butyrate (n-C4:0); Benzoate; Calcium; Magnesium; Mn2+; Co2+; Zinc; Succinate; CO2; Cu2+; O2; L-Glutamate; Cytidine; Deoxyribose; Ethanolamine; Fe2+; Enterochelin; Fe-enterobactin; D-Galactose; D-Glucuronate; Glycerol 3-phosphate; Glycogen (n=1500 repeat units) (glc alpha 1,4/6 glc); Hydrogen sulfide; 3-hydroxycinnamic acid; L-Histidine; 4-Hydroxyphenylacetate; 3-(3-hydroxy-phenyl)propionate; Hydroquinone; L-Isoleucine; Indole; Myo-Inositol; Lactose; L-Lactate; Laminaribiose; D-Malate; Maltoheptaose; Maltotetraose; Melibiose; L-Methionine; Undecaprenyl-diphospho-N-acetylmuramoyl-(N-acetylglucosamine)-L-ala-D-glu-meso-2,6-diaminopimeloyl-D-ala-D-ala; Undecaprenyl diphosphate; Nitrous oxide; NMN; Nitrite; Phenylacetic acid; Phthiocerol dimycocerosate A (Mtb); Putrescine; Pullulan (n=1200 repeat units, alpha-1,4 and alph-1,6 bounds); L-Valine; Raffinose; Ribitol; Spermidine; D-Ribose; Salmochelin-S4-Fe-III; Salmochelin-S4; D-Sorbitol; Sulfur; Sucrose; L-tartrate; Trehalose; Undecaprenyl phosphate; D-Xylose.
Boundary reactions, cytosol, leaves the system: 4-Hydroxy-benzyl alcohol; 5'-deoxyribose.